A KEGG organism pathway
Organism: Kryptolebias marmoratus (mangrove rivulus) (Eukaryotes > Animals > Fishes > other Teleostei)
Projected from a reference pathway through KEGG orthologs, so not all of it need apply to this organism.

Reaction sequence 1:
Step 1: Pyruvate + Thiamin diphosphate => 2-(alpha-Hydroxyethyl)thiamine diphosphate. Pyruvate + Thiamin diphosphate <=> 2-(alpha-Hydroxyethyl)thiamine diphosphate + CO2 (R00014, EC 1.2.4.1). Catalysed by pyruvate dehydrogenase E1 component subunit alpha: 108228673, pdha1a (108237003); pyruvate dehydrogenase E1 component subunit beta: pdhb (108243625).
Step 2: 2-(alpha-Hydroxyethyl)thiamine diphosphate + Enzyme N6-(lipoyl)lysine <=> [Dihydrolipoyllysine-residue acetyltransferase] S-acetyldihydrolipoyllysine + Thiamin diphosphate (R03270, EC 1.2.4.1). Catalysed by pyruvate dehydrogenase E1 component subunit alpha: 108228673, pdha1a; pyruvate dehydrogenase E1 component subunit beta: pdhb.
Step 3: [Dihydrolipoyllysine-residue acetyltransferase] S-acetyldihydrolipoyllysine <=> Acetyl-CoA + Enzyme N6-(dihydrolipoyl)lysine. Acetyl-CoA + Enzyme N6-(dihydrolipoyl)lysine <=> CoA + [Dihydrolipoyllysine-residue acetyltransferase] S-acetyldihydrolipoyllysine (R02569, EC 2.3.1.12). Catalysed by pyruvate dehydrogenase E2 component (dihydrolipoyllysine-residue acetyltransferase): dlat (108236958).
- Alternative to steps 1-3: Pyruvate => Acetyl-CoA. Pyruvate + CoA + NAD+ <=> Acetyl-CoA + CO2 + NADH + H+ (R00209, EC 1.2.1.104). Catalysed by pyruvate dehydrogenase E1 component subunit alpha: 108228673, pdha1a; pyruvate dehydrogenase E1 component subunit beta: pdhb; dihydrolipoyl dehydrogenase: dldh (108250022); pyruvate dehydrogenase E2 component (dihydrolipoyllysine-residue acetyltransferase): dlat.
Step 4: Enzyme N6-(dihydrolipoyl)lysine <=> Enzyme N6-(lipoyl)lysine. Enzyme N6-(dihydrolipoyl)lysine + NAD+ <=> Enzyme N6-(lipoyl)lysine + NADH + H+ (R07618, EC 1.8.1.4). Catalysed by dihydrolipoyl dehydrogenase: dldh.

Further reactions:
- (S)-Malate <=> Pyruvate + CO2. (S)-Malate + NADP+ <=> Pyruvate + CO2 + NADPH + H+ (R00216, EC 1.1.1.40). Catalysed by malate dehydrogenase (oxaloacetate-decarboxylating)(NADP+): me3 (108232473), me1 (108234141).
- Oxaloacetate <=> (S)-Malate. (S)-Malate + NAD+ <=> Oxaloacetate + NADH + H+ (R00342, EC 1.1.1.37). Catalysed by malate dehydrogenase: mdh1ab (108242660), 108247105; malate dehydrogenase: mdh2 (108232189).
- Phosphoenolpyruvate => Pyruvate. ATP + Pyruvate <=> ADP + Phosphoenolpyruvate (R00200, EC 2.7.1.40). Catalysed by pyruvate kinase: pklr (108235536), pkma (108240265), pkmb (108230170).
- Acetyl phosphate => Acetate. Acetyl phosphate + H2O <=> Acetate + Orthophosphate (R00317, EC 3.6.1.7). Catalysed by acylphosphatase: acyp1 (108234334), 108247404, 108250458.
- Acetate <=> Acetyl adenylate. ATP + Acetate <=> Diphosphate + Acetyl adenylate (R00316, EC 6.2.1.1). Catalysed by acetyl-CoA synthetase: acss2l (108232769), acss2 (108250199), acss1 (108242470), 108246748.
- Acetyl adenylate <=> Acetyl-CoA. Acetyl adenylate + CoA <=> AMP + Acetyl-CoA (R00236, EC 6.2.1.1). Catalysed by acetyl-CoA synthetase: acss2l, acss2, acss1, 108246748.
- Acetyl-CoA => Acetoacetyl-CoA. 2 Acetyl-CoA <=> CoA + Acetoacetyl-CoA (R00238, EC 2.3.1.9). Catalysed by acetyl-CoA C-acetyltransferase: acat2 (108233511), acat1 (108247968).
- (S)-Malate <=> Pyruvate. (S)-Malate + NAD+ <=> Pyruvate + CO2 + NADH + H+ (R00214, EC 1.1.1.38). Catalysed by malate dehydrogenase (oxaloacetate-decarboxylating): me2 (108244820).
- Pyruvate => Oxaloacetate. ATP + Pyruvate + HCO3- <=> ADP + Orthophosphate + Oxaloacetate (R00344, EC 6.4.1.1). Catalysed by pyruvate carboxylase: pcxb (108234852).
- Acetyl-CoA => Malonyl-CoA. ATP + Acetyl-CoA + HCO3- <=> ADP + Orthophosphate + Malonyl-CoA (R00742, EC 6.4.1.2). Catalysed by acetyl-CoA carboxylase / biotin carboxylase 2: acacb (108234549); acetyl-CoA carboxylase / biotin carboxylase 1: acaca (108233882).
- (R)-Lactate => Pyruvate. (R)-Lactate + 2 Ferricytochrome c <=> Pyruvate + 2 Ferrocytochrome c + 2 H+ (R00197, EC 1.1.2.4). Catalysed by D-lactate dehydrogenase (cytochrome): ldhd (108243443).
- Phosphoenolpyruvate => Pyruvate. Nucleoside triphosphate + Pyruvate <=> NDP + Phosphoenolpyruvate (R02320, EC 2.7.1.40). Catalysed by pyruvate kinase: pklr, pkma, pkmb.
- Oxaloacetate <=> Phosphoenolpyruvate. GTP + Oxaloacetate <=> GDP + Phosphoenolpyruvate + CO2 (R00431, EC 4.1.1.32). Catalysed by phosphoenolpyruvate carboxykinase (GTP): pck2 (108245442), pck1 (108243626).
- Oxaloacetate <=> Phosphoenolpyruvate. ITP + Oxaloacetate <=> IDP + Phosphoenolpyruvate + CO2 (R00726, EC 4.1.1.32). Catalysed by phosphoenolpyruvate carboxykinase (GTP): pck2, pck1.
- (S)-Malate <=> Fumarate. (S)-Malate <=> Fumarate + H2O (R01082, EC 4.2.1.2). Catalysed by fumarate hydratase, class II: fh (108230531).
- (S)-Lactate <=> Pyruvate. (S)-Lactate + NAD+ <=> Pyruvate + NADH + H+ (R00703, EC 1.1.1.27). Catalysed by L-lactate dehydrogenase: ldha (108239988), ldhba (108241895), ldhbb (108230147).
- Ethanol <=> Acetaldehyde. Ethanol + NADP+ <=> Acetaldehyde + NADPH + H+ (R00746, EC 1.1.1.2). Catalysed by alcohol dehydrogenase (NADP+): akr1a1a (108234548), akr1a1b (108244962).
- Acetaldehyde <=> Acetate. Acetaldehyde + NAD+ + H2O <=> Acetate + NADH + H+ (R00710, EC 1.2.1.3). Catalysed by aldehyde dehydrogenase (NAD+): 108249480, aldh16a1 (108249597), aldh3a2b (108238888), 108239344, 108239348; aldehyde dehydrogenase family 9 member A1: aldh9a1a.1 (108246250), aldh9a1b (108238305); aldehyde dehydrogenase family 7 member A1: aldh7a1 (108230647).
- Ethanol <=> Acetaldehyde. Ethanol + NAD+ <=> Acetaldehyde + NADH + H+ (R00754, EC 1.1.1.1). Catalysed by S-(hydroxymethyl)glutathione dehydrogenase / alcohol dehydrogenase: 108236667, 108236668, 108241772, 108241773, 108241776, 108241777.
- (R)-S-Lactoylglutathione => (R)-Lactate. (R)-S-Lactoylglutathione + H2O <=> Glutathione + (R)-Lactate (R01736, EC 3.1.2.6). Catalysed by hydroxyacylglutathione hydrolase: 108239261, hagh (108239262).
- (R)-Lactaldehyde <=> Methylglyoxal. (R)-Lactaldehyde + NAD+ <=> Methylglyoxal + NADH + H+ (R02527, EC 1.1.1.79). Catalysed by glyoxylate/hydroxypyruvate reductase: grhprb (108231960), grhpra (108242403).
- (R)-S-Lactoylglutathione <=> Methylglyoxal. (R)-S-Lactoylglutathione <=> Glutathione + Methylglyoxal (R02530, EC 4.4.1.5). Catalysed by lactoylglutathione lyase: glo1 (108241588).

Compounds on the reference map, across all species:
Pyruvate; Acetyl-CoA; Acetate; Oxaloacetate; Succinate; Formate; Thiamin diphosphate; Phosphoenolpyruvate; Malonyl-CoA; Acetaldehyde; Fumarate; (S)-Malate; (S)-Lactate; Acetyl phosphate; (R)-Lactate; Acetoacetyl-CoA; (S)-Lactaldehyde; Ethanol; Methylglyoxal; (R)-Lactaldehyde; (R)-2-Hydroxybutane-1,2,4-tricarboxylate; (R)-2-Ethylmalate; alpha-Isopropylmalate; Acetylenedicarboxylate; (R)-S-Lactoylglutathione; 2-Hydroxyethylenedicarboxylate; 2-(alpha-Hydroxyethyl)thiamine diphosphate; Acetyl adenylate; 2-Propylmalate; Enzyme N6-(lipoyl)lysine; Enzyme N6-(dihydrolipoyl)lysine; [Dihydrolipoyllysine-residue acetyltransferase] S-acetyldihydrolipoyllysine

Name of this pathway: Pyruvate metabolism - Kryptolebias marmoratus (mangrove rivulus)
KEGG pathway kmr00620
Class: Metabolism > Carbohydrate metabolism

Modules complete in this genome:
- Pyruvate oxidation, pyruvate => acetyl-CoA (M00307)

Related pathways:
- Glycolysis / Gluconeogenesis; Citrate cycle (TCA cycle); Fatty acid biosynthesis; Alanine, aspartate and glutamate metabolism; Glycine, serine and threonine metabolism; Valine, leucine and isoleucine biosynthesis; Glyoxylate and dicarboxylate metabolism; Propanoate metabolism; Butanoate metabolism; Nicotinate and nicotinamide metabolism
